L-histidine biosynthesis in Clavispora lusitaniae ATCC 42720

Class: Amino-acid biosynthesis. Proteins placed by automatic annotation (unreviewed entries).

Sub-pathway: L-histidine from 5-phospho-alpha-D-ribose 1-diphosphate
Step 1 of 9: ATP phosphoribosyltransferase (EC 2.4.2.17). Genes: CLUG_02145 (C4Y1R3)
  1-(5-phospho-beta-D-ribosyl)-ATP + diphosphate = 5-phospho-alpha-D-ribose 1-diphosphate + ATP [RHEA:18473]
Step 3 of 9: phosphoribosyl-AMP cyclohydrolase (EC 3.5.4.19); phosphoribosyl-ATP diphosphatase (EC 3.6.1.31); histidinol dehydrogenase (EC 1.1.1.23). Genes: CLUG_05130 (C4Y9Q9)
  1-(5-phospho-beta-D-ribosyl)-5'-AMP + H2O = 1-(5-phospho-beta-D-ribosyl)-5-[(5-phospho-beta-D-ribosylamino)methylideneamino]imidazole-4-carboxamide [RHEA:20049]
  1-(5-phospho-beta-D-ribosyl)-ATP + H2O = 1-(5-phospho-beta-D-ribosyl)-5'-AMP + diphosphate + H(+) [RHEA:22828]
  L-histidinol + 2 NAD(+) + H2O = L-histidine + 2 NADH + 3 H(+) [RHEA:20641]
Step 4 of 9: 1-(5-phosphoribosyl)-5-[(5-phosphoribosylamino)methylideneamino]imidazole-4-carboxamide isomerase (EC 5.3.1.16). Genes: CLUG_00874 (C4XY51)
  1-(5-phospho-beta-D-ribosyl)-5-[(5-phospho-beta-D-ribosylamino)methylideneamino]imidazole-4-carboxamide = 5-[(5-phospho-1-deoxy-D-ribulos-1-ylimino)methylamino]-1-(5-phospho-beta-D-ribosyl)imidazole-4-carboxamide [RHEA:15469]
Step 5 of 9: imidazole glycerol-phosphate synthase (EC 4.3.2.10); glutaminase (EC 3.5.1.2). Genes: CLUG_00518 (C4XX45)
  5-[(5-phospho-1-deoxy-D-ribulos-1-ylimino)methylamino]-1-(5-phospho-beta-D-ribosyl)imidazole-4-carboxamide + L-glutamine = D-erythro-1-(imidazol-4-yl)glycerol 3-phosphate + 5-amino-1-(5-phospho-beta-D-ribosyl)imidazole-4-carboxamide + L-glutamate + H(+) [RHEA:24793]
  L-glutamine + H2O = L-glutamate + NH4(+) [RHEA:15889]
Step 6 of 9: imidazoleglycerol-phosphate dehydratase (EC 4.2.1.19). Genes: CLUG_00045 (C4XVR0)
  D-erythro-1-(imidazol-4-yl)glycerol 3-phosphate = 3-(imidazol-4-yl)-2-oxopropyl phosphate + H2O [RHEA:11040]
Step 8 of 9: histidinol-phosphatase (EC 3.1.3.15). Genes: CLUG_01666 (C4Y0D4)
  L-histidinol phosphate + H2O = L-histidinol + phosphate [RHEA:14465]
